# Systemic lupus erythematosus - Bos javanicus (banteng)
KEGG pathway bjv05322
Organism: Bos javanicus (banteng) (Eukaryotes > Animals > Mammals > Artiodactyla)
Derived from the reference map by orthology, which does not show that the pathway is active here.
Only part of this genome's gene assignments is listed here.
Class: Human Diseases > Immune disease

Interactions and regulation (reference wiring, genes placed by orthology):
  The complex of C1S + C1QA + C1R activates C2.
  C2 activates C3.
  CD86 activates CD28.

Genes:
  C1R (133248213): complement component 1, r subcomponent [K01330; EC 3.4.21.41]
  C1S (133248217): complement component 1, s subcomponent [K01331; EC 3.4.21.42]
  C2 (133236871): complement component 2 [K01332; EC 3.4.21.43]
  TNF (133236889): tumor necrosis factor superfamily, member 2 [K03156]
  CD40 (133259829): tumor necrosis factor receptor superfamily member 5 [K03160]
  C1QA (133233718): complement C1q subcomponent subunit A [K03986]
  C3 (133250787): complement component 3 [K03990]
  C6 (133233639): complement component 6 [K03995]
  C7 (133233641): complement component 7 [K03996]
  C8A (133244525): complement component 8 subunit alpha [K03997]
  C8B (133244524): complement component 8 subunit beta [K03998]
  C9 (133233652): complement component 9 [K04000]
  IFNG (133247575): interferon gamma [K04687]
  GRIN2A (133238225): glutamate receptor ionotropic, NMDA 2A [K05209]
  CD86 (133240051): CD86 antigen [K05413]
  ACTN4 (133230545): actinin alpha 1/4 [K05699]
  ACTN1 (133254874): actinin alpha 1/4 [K05699]
  133237855: low affinity immunoglobulin gamma Fc receptor III [K06463]
  CD28 (133227568): CD28 antigen [K06470]
  FCGR1A (133242139): high affinity immunoglobulin gamma Fc receptor I [K06498]
  SNRPB (133259363): small nuclear ribonucleoprotein B and B' [K11086]
  133258101: small nuclear ribonucleoprotein Sm D1 [K11087]
  RO60 (133227561): 60 kDa SS-A/Ro ribonucleoprotein [K11089]
  133236999: histone H2A type 1-B [K11251]
  133237012: histone H2B type 1-C/E/F/G/I [K11252]
  133237016: histone H2B type 1-C/E/F/G/I [K11252]
  133237021: histone H2B type 1-C/E/F/G/I [K11252]
  133242586: late histone H2B.L4-like [K11252]
  133255236: histone H2B type 2-E-like [K11252]
  133229787: histone H3.3C-like [K11253]
